Pathway: Autophagy - animal - Penaeus chinensis (fleshy prawn)
KEGG pathway pchn04140
Organism: Penaeus chinensis (fleshy prawn) (Eukaryotes > Animals > other Arthropods > Crustaceans)
The steps and any description are KEGG's general ones. This genome's genes are matched to them by orthology.
Class: Cellular Processes > Transport and catabolism

Autophagy (or macroautophagy) is a cellular catabolic pathway involving in protein degradation, organelle turnover, and non-selective breakdown of cytoplasmic components, which is evolutionarily conserved among eukaryotes and exquisitely regulated. This progress initiates with production of the autophagosome, a double-membrane intracellular structure of reticular origin that engulfs cytoplasmic contents and ultimately fuses with lysosomes for cargo degradation. Autophagy is regulated in response to extra- or intracellular stress and signals such as starvation, growth factor deprivation and ER stress. Constitutive level of autophagy plays an important role in cellular homeostasis and maintains quality control of essential cellular components.

[Interactions and regulation (reference wiring, genes placed by orthology)]
- The complex of 125029437 [IGF1R]/125037899 [IGF1R] + 125038073 [INS] activates chico.
- The complex of 125029437 [IGF1R]/125037899 [IGF1R] + 125038073 [INS] indirectly activates Ras85D/Ras64B/125036850 [MRAS].
- chico activates Pi3K92E/Pi3K21B/125035276 [PIK3CA_B_D].
- Pi3K92E/Pi3K21B/125035276 [PIK3CA_B_D] activates Phosphatidylinositol-3,4,5-trisphosphate by phosphorylation.
- Phosphatidylinositol-3,4,5-trisphosphate activates Pdk1.
- Pdk1 activates Akt by phosphorylation.
- Akt inhibits the complex of gig + Tsc1 by phosphorylation.
- The complex of gig + Tsc1 inhibits Rheb.
- Rheb activates the complex of raptor + Tor + Lst8.
- The complex of raptor + Tor + Lst8 activates Tap42 and 125033386 [RPS6KB].
- The complex of raptor + Tor + Lst8 inhibits 125025612 [ULK2] and 125031250 [ATG13] by phosphorylation.
- 125033386 [RPS6KB] indirectly inhibits chico.
- Tap42 activates 125043877 [PPP2C].
- 125043877 [PPP2C] inhibits 125025612 [ULK2] by dephosphorylation.
- 125025612 [ULK2] activates 125043934 [ATG2], Atg17, 125031250 [ATG13], Atg6, 125033914 [AMBRA1] and 125047034 [SMCR8] by phosphorylation.
- 125025612 [ULK2] activates Atg14.
- 125025612 [ULK2] binds Atg101.
- 125031250 [ATG13] activates Atg9, Atg14 and 125045142 [VMP1].
- 125031250 [ATG13] binds Atg17 and Atg101.
- Atg17 activates Atg16.
- 125045142 [VMP1] activates Atg6.
- Atg6 activates 125025833 [NRBF2].
- Atg14 activates 125025833 [NRBF2].
- Atg14 binds Atg6.
- 125043934 [ATG2] binds 125034319 [WIPI1_2]/125041575 [WDR45]/125043564 [WDR45].
- 125034319 [WIPI1_2]/125041575 [WDR45]/125043564 [WDR45] activates Atg16.
- 125033914 [AMBRA1] activates Atg6 by phosphorylation.
- 125033914 [AMBRA1] activates 125035846 [TRAF6].
- 125035846 [TRAF6] activates 125025612 [ULK2] by ubiquitination.
- Ras85D/Ras64B/125036850 [MRAS] indirectly activates Pdk1.
- 125027374 [PTEN] inhibits Phosphatidylinositol-3,4,5-trisphosphate by dephosphorylation.
- Dsor1 activates rl by phosphorylation.
- rl activates the complex of gig + Tsc1 by phosphorylation.
- IKKepsilon activates 125047034 [SMCR8] by phosphorylation.
- 125047034 [SMCR8] activates Rab8/Rab39.
- Rab8/Rab39 binds GDP.
- Rab8/Rab39 binds GTP.
- The complex of RagA-B + RagC-D activates the complex of raptor + Tor + Lst8.
- Lst8 binds Tor.
- Lkb1 activates AMPKalpha by phosphorylation.
- AMPKalpha activates the complex of gig + Tsc1 by phosphorylation.
- AMPKalpha inhibits raptor by phosphorylation.
- raptor binds Tor.
- 125039379 [MAP3K7] activates AMPKalpha by phosphorylation.
- Pka-C1 inhibits AMPKalpha, 125025612 [ULK2], 125031250 [ATG13] and Atg8a/125047909 [GABARAP]/125046396 [MAP1LC] by phosphorylation.
- Itpr inhibits Atg6.
- 125044990 [SUPT20H] activates Atg9.
- EndoB activates Uvrag and Atg9.
- Uvrag indirectly inhibits Atg14.
- Uvrag activates Rubicon and Atg6.
- 125037815 [ERN1] indirectly activates bsk.
- bsk inhibits Buffy by phosphorylation.
- Buffy inhibits Atg6.
- 125032664 [EIF2AK3] activates eIF2alpha by phosphorylation.
- Gcn2 activates eIF2alpha by phosphorylation.
- 125025165 [DAPK] activates Atg6 by phosphorylation.
- Dsp1/125039374 [HMGB1] activates Atg6.
- 125035168 [MTMR3_4] inhibits 1-Phosphatidyl-1D-myo-inositol 3-phosphate by dephosphorylation.
- 1-Phosphatidyl-1D-myo-inositol 3-phosphate activates 125034319 [WIPI1_2]/125041575 [WDR45]/125043564 [WDR45] and 125047620 [ZFYVE1].
- EDTP inhibits 1-Phosphatidyl-1D-myo-inositol 3-phosphate by dephosphorylation.
- Atg7 activates Atg12 and Atg8a/125047909 [GABARAP]/125046396 [MAP1LC].
- Atg12 binds Atg5.
- Atg10 activates Atg12.
- Atg16 binds the complex of Atg5 + Atg12.
- 125030605 [RAB33B] activates Atg16.
- The complex of Atg12 + Atg5 + Atg16 activates Atg3.
- The complex of Atg12 + Atg5 + Atg16 indirectly activates Atg8a/125047909 [GABARAP]/125046396 [MAP1LC].
- Atg3 activates Atg8a/125047909 [GABARAP]/125046396 [MAP1LC].
- Atg4b/Atg4a activates Atg8a/125047909 [GABARAP]/125046396 [MAP1LC].
- Phosphatidylethanolamine binds Atg8a/125047909 [GABARAP]/125046396 [MAP1LC].
- Atg8a/125047909 [GABARAP]/125046396 [MAP1LC] binds bchs group (bchs, 125035070 [NBR1], 125044630 [OPTN], 125039589 [TAX1BP1]).
- bchs group binds RpL40/125029641 [UBB_C]/125027107 [UBB_C].
- Ykt6 binds 125042589 [SNAP29].
- Atg8a/125047909 [GABARAP]/125046396 [MAP1LC] binds Epg5, Plekhm1, Vps11 group (Vps11, Vps16A, dor, car, lt, 125037491 [VPS39]), Bruce and Grasp65.
- Epg5 binds Rab7.
- Grasp65 binds 125044914 [LAMP1_2].
- Vps11 group binds Rab7.
- Plekhm1 binds Rab7.

[Genes]
- 125038073: uncharacterized protein LOC125038073 [K04526]
- 125029437: atrial natriuretic peptide receptor 2-like [K05087; EC 2.7.10.1]
- 125037899: insulin-like peptide receptor [K05087; EC 2.7.10.1]
- chico (125029151): uncharacterized protein LOC125029151 isoform X1 [K07187]
- 125035276: phosphatidylinositol 4,5-bisphosphate 3-kinase catalytic subunit alpha isoform-like [K00922; EC 2.7.1.153]
- Pi3K92E (125036478): phosphatidylinositol 4,5-bisphosphate 3-kinase catalytic subunit delta isoform-like isoform X1 [K00922; EC 2.7.1.153]
- Pi3K21B (125038179): phosphatidylinositol 3-kinase regulatory subunit alpha-like isoform X1 [K02649]
- Pdk1 (125043571): 3-phosphoinositide-dependent protein kinase 1-like [K06276; EC 2.7.11.1]
- Akt (125045834): RAC-alpha serine/threonine-protein kinase-like isoform X1 [K04456; EC 2.7.11.1]
- 125027374: phosphatidylinositol 3,4,5-trisphosphate 3-phosphatase and dual-specificity protein phosphatase PTEN-like isoform X1 [K01110; EC 3.1.3.16, 3.1.3.48, 3.1.3.67]
- Ras85D (125046851): GTPase HRas [K07827]
- 125036850: ras-related protein M-Ras-like [K07831]
- Ras64B (125028803): ras-like protein 2 [K07830]
- Dsor1 (125031453): dual specificity mitogen-activated protein kinase kinase 1-like [K04368; EC 2.7.12.2]
- rl (125044393): mitogen-activated protein kinase 1-like [K04371; EC 2.7.11.24]
- 125038562: uncharacterized protein LOC125038562 [K08268]
- gig (125030514): tuberin-like isoform X1 [K07207]
- Tsc1 (125028527): hamartin-like isoform X1 [K07206]
- Rheb (125046407): GTP-binding protein Rheb homolog [K07208]
- raptor (125028217): regulatory-associated protein of mTOR-like [K07204]
- Tor (125034330): serine/threonine-protein kinase mTOR-like isoform X1 [K07203; EC 2.7.11.1]
- Lst8 (125037413): target of rapamycin complex subunit lst8-like isoform X1 [K08266]
- 125033386: ribosomal protein S6 kinase beta-1-like [K04688; EC 2.7.11.1]
- Tap42 (125035856): immunoglobulin-binding protein 1-like [K17606]
- 125043877: serine/threonine-protein phosphatase 2A catalytic subunit beta isoform-like [K04382; EC 3.1.3.16]
- 125025612: serine/threonine-protein kinase unc-51-like isoform X1 [K08269; EC 2.7.11.1]
- 125031250: autophagy-related protein 13-like [K08331]
- Atg101 (125034760): autophagy-related protein 101-like [K19730]
- Atg17 (125042474): RB1-inducible coiled-coil protein 1-like [K17589]
- 125043934: autophagy-related protein 2 homolog A-like [K17906]
- 125034319: WD repeat domain phosphoinositide-interacting protein 2-like isoform X1 [K17908]
- 125041575: WD repeat domain phosphoinositide-interacting protein 3-like [K22991]
- 125043564: WD repeat domain phosphoinositide-interacting protein 4-like [K22991]
- Atg9 (125045477): autophagy-related protein 9A-like [K17907]
- 125044990: transcription factor SPT20 homolog isoform X1 [K21245]
- 125047034: uncharacterized protein LOC125047034 isoform X1 [K23611]
- Rab8 (125029506): ras-related protein Rab-8A-like isoform X1 [K07901]
- Rab39 (125026578): ras-related protein Rab-39B-like [K07925]
- IKKepsilon (125047696): inhibitor of nuclear factor kappa-B kinase subunit epsilon-like isoform X1 [K05410; EC 2.7.11.10]
- Rab1 (125045778): ras-related protein Rab-1A [K07874]
- RagA-B (125043008): ras-related GTP-binding protein A isoform X1 [K16185]
- RagC-D (125026416): ras-related GTP-binding protein C-like [K16186]
- Lkb1 (125025151): serine/threonine-protein kinase stk11-like [K07298; EC 2.7.11.1]
- AMPKalpha (125028258): 5'-AMP-activated protein kinase catalytic subunit alpha-2-like isoform X1 [K07198; EC 2.7.11.31]
- Pka-C1 (125047245): cAMP-dependent protein kinase catalytic subunit 1 [K04345; EC 2.7.11.11]
- bsk (125038936): stress-activated protein kinase JNK-like [K04440; EC 2.7.11.24]
- Buffy (125030587): bcl-2-like protein 1 [K04570]
- Atg6 (125039134): beclin-1-like protein [K08334]
- 125025833: nuclear receptor-binding factor 2-like [K21246]
- Vps15 (125046127): phosphoinositide 3-kinase regulatory subunit 4-like [K08333; EC 2.7.11.1]
- Atg14 (125035822): beclin 1-associated autophagy-related key regulator-like isoform X1 [K17889]
- 125033914: uncharacterized protein LOC125033914 isoform X1 [K17985]
- 125035846: TNF receptor-associated factor 6-like [K03175; EC 2.3.2.27]
- 125045142: vacuole membrane protein 1-like isoform X1 [K21248]
- Uvrag (125031452): uncharacterized protein LOC125031452 isoform X1 [K21249]
- EndoB (125027727): endophilin-B1-like isoform X1 [K11248]
- Rubicon (125043228): run domain Beclin-1-interacting and cysteine-rich domain-containing protein-like isoform X1 [K19330]
- 125039379: mitogen-activated protein kinase kinase kinase 7-like [K04427; EC 2.7.11.25]
- 125037815: serine/threonine-protein kinase/endoribonuclease IRE1-like isoform X1 [K08852; EC 2.7.11.1, 3.1.26.-]
- Itpr (125039253): inositol 1,4,5-trisphosphate receptor-like isoform X1 [K04958]
- 125025165: death-associated protein kinase 1-like [K08803; EC 2.7.11.1]
- 125039374: high mobility group protein DSP1-like [K10802]
- Dsp1 (125044977): high mobility group protein B2-like isoform X1 [K10802]
- 125032664: eukaryotic translation initiation factor 2-alpha kinase-like isoform X1 [K08860; EC 2.7.11.1]
- Gcn2 (125042964): eIF-2-alpha kinase GCN2-like [K16196; EC 2.7.11.1]
- eIF2alpha (125036087): eukaryotic translation initiation factor 2 subunit 1-like [K03237]
- 125035168: myotubularin-related protein 3-like isoform X1 [K18082; EC 3.1.3.48, 3.1.3.64, 3.1.3.95]
- EDTP (125039479): myotubularin-related protein 14-like [K18086; EC 3.1.3.64, 3.1.3.95]
- 125047620: zinc finger FYVE domain-containing protein 1-like isoform X1 [K17603]
- Atg12 (125041823): autophagy protein 12-like [K08336]
- Atg5 (125047653): autophagy protein 5-like [K08339]
- Atg16 (125044282): autophagy-related protein 16-like [K17890]
- Atg7 (125046156): ubiquitin-like modifier-activating enzyme ATG7 [K08337]
- Atg10 (125041822): ubiquitin-like-conjugating enzyme ATG10 isoform X1 [K17888]
- Atg3 (125036151): ubiquitin-like-conjugating enzyme ATG3 [K08343]
- 125030605: ras-related protein Rab-33B-like [K07920]
- Atg8a (125042574): gamma-aminobutyric acid receptor-associated protein [K08341]
- 125047909: gamma-aminobutyric acid receptor-associated protein-like 1 [K08341]
- 125046396: microtubule-associated proteins 1A/1B light chain 3A-like [K10435]
- Atg4b (125033004): cysteine protease ATG4D-like [K08342; EC 3.4.22.-]
- Atg4a (125047743): cysteine protease ATG4B-like isoform X1 [K08342; EC 3.4.22.-]
- 125035070: uncharacterized protein LOC125035070 isoform X1 [K17987]
- 125044630: optineurin-like [K19946]
- 125039589: tax1-binding protein 1 homolog [K21347]
- bchs (125039213): WD repeat and FYVE domain-containing protein 3-like isoform X1 [K22262]
- RpL40 (125044444): ubiquitin [K02927]
- 125027107: polyubiquitin-C [K08770]
- 125029641: polyubiquitin-like [K08770]
- 125042589: synaptosomal-associated protein 29-like [K08509]
- Ykt6 (125048414): synaptobrevin homolog YKT6-like [K08516]
- Epg5 (125047704): ectopic P granules protein 5 homolog [K23883]
- Plekhm1 (125047799): pleckstrin homology domain-containing family M member 1-like [K23282]
- Vps11 (125035339): vacuolar protein sorting-associated protein 11 homolog isoform X1 [K20179]
- Vps16A (125030930): vacuolar protein sorting-associated protein 16 homolog [K20180]
- dor (125038894): vacuolar protein sorting-associated protein 18 homolog [K20181]
- car (125046630): vacuolar protein sorting-associated protein 33A-like [K20182]
- 125037491: vam6/Vps39-like protein [K20183]
- lt (125039651): vacuolar protein sorting-associated protein 41 homolog isoform X1 [K20184]
- Bruce (125042121): baculoviral IAP repeat-containing protein 6-like isoform X1 [K10586; EC 2.3.2.23]
- Grasp65 (125025423): Golgi reassembly-stacking protein 2-like [K26797]
- Rab7 (125048252): ras-related protein Rab-7a [K07897; EC 3.6.5.2]
- 125044914: platelet glycoprotein Ib alpha chain-like [K06528]
- 125031327: lysosomal aspartic protease-like [K01379; EC 3.4.23.5]
- 125036249: cathepsin D-like [K01379; EC 3.4.23.5]
- 125037789: lysosomal aspartic protease-like [K01379; EC 3.4.23.5]
- 125037834: lysosomal aspartic protease-like [K01379; EC 3.4.23.5]
- 125042957: procathepsin L-like [K01365; EC 3.4.22.15]
- 125043216: procathepsin L-like [K01365; EC 3.4.22.15]
- 125043304: procathepsin L-like [K01365; EC 3.4.22.15]
- 125043306: procathepsin L-like isoform X1 [K01365; EC 3.4.22.15]
- 125048053: eukaryotic translation initiation factor 2-alpha kinase 1-like [K16194; EC 2.7.11.1]
